Phenylalanine metabolism - Clostridiales bacterium FE2010
KEGG pathway cbaf00360
Organism: Clostridiales bacterium FE2010 (Prokaryotes > Bacteria > Clostridia > unclassified Eubacteriales)
Projected from a reference pathway through KEGG orthologs, so not all of it need apply to this organism.
Class: Metabolism > Amino acid metabolism

## Reactions
  Phenylacetic acid => Phenylacetyl-CoA. ATP + Phenylacetic acid + CoA <=> AMP + Diphosphate + Phenylacetyl-CoA (R02539, EC 6.2.1.30). Catalysed by phenylacetate-CoA ligase: JS518_01560, JS518_08255, JS518_08825.
  Phenylacetyl-CoA => Phenylacetic acid. Phenylacetyl-CoA + H2O <=> Phenylacetic acid + CoA (R09840, EC 3.1.2.-). Catalysed by acyl-CoA thioesterase: JS518_08605.
  Phenylpyruvate <=> L-Phenylalanine. L-Phenylalanine + 2-Oxoglutarate <=> Phenylpyruvate + L-Glutamate (R00694, EC 2.6.1.9). Catalysed by histidinol-phosphate aminotransferase: JS518_02765.

## Compounds on the reference map, across all species
Pyruvate; Acetyl-CoA; Succinate; L-Phenylalanine; L-Tyrosine; Acetaldehyde; Succinyl-CoA; Fumarate; Phenylpyruvate; trans-Cinnamate; Benzoyl-CoA; Phenylacetyl-CoA; 2-Hydroxy-2,4-pentadienoate; Phenylacetaldehyde; 4-Hydroxyphenylacetate; 3-(2-Hydroxyphenyl)propanoate; trans-2-Hydroxycinnamate; alpha-Oxo-benzeneacetic acid; 3-Oxoadipyl-CoA; D-Phenylalanine; 2-Phenylacetamide; 2-Hydroxy-3-phenylpropenoate; N-Acetyl-L-phenylalanine; 4-Hydroxy-2-oxopentanoate; 3-(2,3-Dihydroxyphenyl)propanoate; Phenylacetylglutamine; 2-Hydroxy-6-oxonona-2,4-diene-1,9-dioate; Phenethylamine; 3-Hydroxyphenylacetate; Phenylacetylglycine; Phenyllactate; Phenylpropanoate; 2-Hydroxyphenylacetate; Phenylethyl alcohol; 2,6-Dihydroxyphenylacetate; Phenylacetic acid; 3-(3-Hydroxyphenyl)propanoic acid; cis-3-(Carboxy-ethyl)-3,5-cyclo-hexadiene-1,2-diol; trans-3-Hydroxycinnamate; cis-3-(3-Carboxyethenyl)-3,5-cyclohexadiene-1,2-diol; trans-2,3-Dihydroxycinnamate; 2-Hydroxy-6-ketononatrienedioate; 5-Carboxy-2-pentenoyl-CoA; (3S)-3-Hydroxyadipyl-CoA; Phenylglyoxylyl-CoA; 3-Oxo-5,6-dehydrosuberyl-CoA; 3-Oxo-5,6-dehydrosuberyl-CoA semialdehyde; 2-Oxepin-2(3H)-ylideneacetyl-CoA; 2-(1,2-Epoxy-1,2-dihydrophenyl)acetyl-CoA; Polyporic acid

## Related pathways
  Glycolysis / Gluconeogenesis; Citrate cycle (TCA cycle); Tyrosine metabolism; Benzoate degradation; Phenylalanine, tyrosine and tryptophan biosynthesis
